Organism: Homo sapiens

Components:
1. TST (Thiosulfate sulfurtransferase, UniProt Q16762)
2. FAM181A (Protein FAM181A, UniProt Q8N9Y4)

hu.MAP: huMAP3_13334.1
Evidence: machine learning method evidence used in automatic assertion (ECO:0008004)

Complex: Predicted complex FAM181A-TST
Complex Portal accession: CPX-12523